Lipoprotein biosynthesis (N-acyl transfer) in Blastococcus mobilis

Class: Protein modification. Proteins placed by automatic annotation (unreviewed entries).

Member: apolipoprotein N-acyltransferase (EC 2.3.1.269). Genes: lnt (SAMN06272737_110104, A0A238WXW4)
  N-terminal S-1,2-diacyl-sn-glyceryl-L-cysteinyl-[lipoprotein] + a glycerophospholipid = N-acyl-S-1,2-diacyl-sn-glyceryl-L-cysteinyl-[lipoprotein] + a 2-acyl-sn-glycero-3-phospholipid + H(+) [RHEA:48228]
